Phospholipid metabolism in Marinobacter manganoxydans MnI7-9

Class: Lipid metabolism. Proteins placed by automatic annotation (unreviewed entries).

Member: acyl phosphate:glycerol-3-phosphate acyltransferase (EC 2.3.1.275). Genes: plsY (KYE_01411, G6YN79)
  an acyl phosphate + sn-glycerol 3-phosphate = a 1-acyl-sn-glycero-3-phosphate + phosphate [RHEA:34075]
Member: phosphate acyltransferase (EC 2.3.1.274). Genes: plsX (KYE_15417, G6YW55)
  a fatty acyl-[ACP] + phosphate = an acyl phosphate + holo-[ACP] [RHEA:42292]
